Butanoate metabolism in Bacteroides faecichinchillae JCM 17102
Subsystem of EMBL GEMs Bacteroides faecichinchillae JCM 17102, a genome-scale metabolic model of Bacteroides faecichinchillae JCM 17102. It holds 4 reactions and 3 genes.
The model file names no subsystems; reactions are grouped by the subsystem or pathway that their identifiers have in BiGG, VMH, KEGG or MetaCyc, so a group may be only a fragment of its pathway.

reaction | equation | compartment | EC | gene rule | PMID
R R  butanediol dehydrogenase | NAD+ + R R 2 3 Butanediol ⇌ H+ + NADH + R Acetoin | cytosol | 1.1.1.4 | WP_025076279.1 | -
Butyrate kinase | ATP + Butyrate (n-C4:0) → ADP + Butanoyl phosphate | cytosol | 2.7.2.7 | WP_025075214.1 | -
Phosphate butyryltransferase | Butanoyl-CoA + Phosphate ⇌ CoA + Butanoyl phosphate | cytosol | 2.3.1.19 | WP_025075215.1 | -
HCO3 equilibration reaction | CO2 + H2O ⇌ H+ + Bicarbonate | cytosol | 4.2.1.1 | none (spontaneous) | -

Genes: WP_025076279.1, WP_025075214.1, WP_025075215.1